Oxidative Phosphorylation in Mycobacterium sinense 852014 51077 SCH5608930 a
Subsystem of EMBL GEMs Mycobacterium sinense 852014 51077 SCH5608930 a, a genome-scale metabolic model of Mycobacterium sinense 852014 51077 SCH5608930 a. It holds 23 reactions and 50 genes.
The model file names no subsystems; reactions are grouped by the subsystem or pathway that their identifiers have in BiGG, VMH, KEGG or MetaCyc, so a group may be only a fragment of its pathway.

1. Formate dehydrogenase (quinone-8: 2 protons), EC 1.2.2.1
   Formate [cytosol] + 3 H+ [cytosol] + Ubiquinone-8 [cytosol] → CO2 [cytosol] + Ubiquinol-8 [cytosol] + 2 H+ [extracellular space]
   Genes: WP_082946997.1

2. Glucose dehydrogenase (ubiquinone-8 as acceptor) (periplasm)
   Ubiquinone-8 [cytosol] + D-Glucose [periplasm] + H2O [periplasm] → Ubiquinol-8 [cytosol] + D-Gluconate [periplasm] + H+ [periplasm]
   Genes: WP_064854643.1

3. L-Lactate dehydrogenase (ubiquinone), EC 1.1.2.3
   L-Lactate + Ubiquinone-8 → Pyruvate + Ubiquinol-8  (cytosol)
   Genes: WP_064853315.1 or WP_064856581.1

4. Pyruvate oxidase
   H2O + Pyruvate + Ubiquinone-8 → Acetate + CO2 + Ubiquinol-8  (cytosol)
   Genes: WP_064854721.1

5. NADH2r
   H+ + NADH + Ubiquinone → NAD+ + Ubiquinol  (cytosol)
   Genes: WP_013829789.1 and WP_019738313.1 and WP_064853326.1 and WP_064854758.1 and WP_064854759.1 and WP_064854760.1 and WP_064854761.1 and WP_064854763.1 and WP_064854764.1 and WP_064854765.1 and WP_064854766.1 and WP_064854767.1 and WP_064854824.1 and WP_064854825.1

6. NADH dehydrogenase (ubiquinone-8 )
   H+ + NADH + Ubiquinone-8 → NAD+ + Ubiquinol-8  (cytosol)
   Genes: WP_064856595.1 or (WP_013829789.1 and WP_019738313.1 and WP_064853326.1 and WP_064854758.1 and WP_064854759.1 and WP_064854760.1 and WP_064854761.1 and WP_064854763.1 and WP_064854764.1 and WP_064854765.1 and WP_064854766.1 and WP_064854767.1 and WP_064854824.1 and WP_064854825.1)

7. NADH dehydrogenase (demethylmenaquinone-8 & 0 protons)
   2-Demethylmenaquinone 8 + H+ + NADH → 2-Demethylmenaquinol 8 + NAD+  (cytosol)
   Genes: WP_064856595.1 or (WP_013829789.1 and WP_019738313.1 and WP_064853326.1 and WP_064854758.1 and WP_064854759.1 and WP_064854760.1 and WP_064854761.1 and WP_064854763.1 and WP_064854764.1 and WP_064854765.1 and WP_064854766.1 and WP_064854767.1 and WP_064854824.1 and WP_064854825.1)

8. NADPH Quinone Reductase (Ubiquinone-8)
   H+ + NADPH + Ubiquinone-8 → NADP+ + Ubiquinol-8  (cytosol)
   Genes: WP_064853884.1

9. NAD transhydrogenase, EC 1.6.1.3
   NAD+ + NADPH → NADH + NADP+  (cytosol)
   Genes: WP_064853834.1 or (WP_064854246.1 and WP_064854247.1)

10. Nitrate reductase (Ubiquinol-8)
   2 H+ [cytosol] + Nitrate [cytosol] + Ubiquinol-8 [cytosol] → H2O [cytosol] + Nitrite [cytosol] + Ubiquinone-8 [cytosol] + 2 H+ [extracellular space]
   Genes: WP_064854526.1 and WP_064854527.1 and WP_064854528.1 and WP_064854529.1

11. Nitrite Reductase (NADH), EC 1.7.1.4
   5 H+ + 3 NADH + Nitrite → 2 H2O + 3 NAD+ + Ammonium  (cytosol)
   Genes: (WP_064855610.1 and WP_064856196.1) or (WP_064853679.1 and WP_064857134.1 and WP_082947375.1)

12. QRr
   H+ + NADPH + Ubiquinone → NADP+ + Ubiquinol  (cytosol)
   Genes: WP_064855796.1

13. NAD(P) transhydrogenase, EC 1.6.1.1
   NADH [cytosol] + NADP+ [cytosol] + 2 H+ [extracellular space] → 2 H+ [cytosol] + NAD+ [cytosol] + NADPH [cytosol]
   Genes: WP_064854246.1 and WP_064854247.1

14. NAD(P) transhydrogenase (periplasm), EC 1.6.1.1
   NADH [cytosol] + NADP+ [cytosol] + 2 H+ [periplasm] → 2 H+ [cytosol] + NAD+ [cytosol] + NADPH [cytosol]
   Genes: WP_064854246.1 and WP_064854247.1

15. Thioredoxin reductase (NADPH), EC 1.8.1.9
   H+ + NADPH + Oxidized thioredoxin → NADP+ + Reduced thioredoxin  (cytosol)
   Genes: WP_064853834.1 or WP_064853870.1 or WP_064854020.1 or WP_064854288.1 or WP_064855006.1 or WP_064855291.1 or (WP_064853834.1 and WP_064853870.1) or (WP_064853834.1 and WP_064854019.1)

16. Crotonobetainyl-CoA: carnitine CoA transferase, EC 2.8.3.21
   L-Carnitine + Crotonobetainyl-CoA ⇌ L-Carnitinyl-CoA + Crotonobetaine  (cytosol)
   Genes: WP_082947046.1

17. Carnityl-CoA dehydratse, EC 4.2.1.149
   L-Carnitinyl-CoA ⇌ Crotonobetainyl-CoA + H2O  (cytosol)
   Genes: WP_064854180.1

18. CYO1a
   2 H+ [cytosol] + 2 Ferricytochrome c [cytosol] + Ubiquinol [cytosol] → 2 H+ [extracellular space] + 2 Ferrocytochrome c C42H53FeN8O6S2 [cytosol] + Ubiquinone [cytosol]
   Genes: WP_064855319.1 and WP_064855320.1 and WP_082947190.1

19. CYO1b
   0.5 O2 + 2 Ferrocytochrome c C42H53FeN8O6S2 → H2O + 2 Ferricytochrome c  (cytosol)
   Genes: WP_064853887.1 and WP_064854812.1 and WP_064855314.1 and WP_064855322.1

20. L-Lactate dehydrogenase (menaquinone), EC 1.1.2.3
   L-Lactate + Menaquinone 8 → Menaquinol 8 + Pyruvate  (cytosol)
   Genes: WP_064856581.1

21. Nitrate reductase (Menaquinol-8)
   2 H+ [cytosol] + Menaquinol 8 [cytosol] + Nitrate [cytosol] → H2O [cytosol] + Menaquinone 8 [cytosol] + Nitrite [cytosol] + 2 H+ [extracellular space]
   Genes: WP_064854526.1 and WP_064854527.1 and WP_064854528.1 and WP_064854529.1

22. NADH dehydrogenase (menaquinone-8 & 0 protons)
   H+ + Menaquinone 8 + NADH → Menaquinol 8 + NAD+  (cytosol)
   Genes: WP_064856595.1 or WP_064857184.1 or (WP_013829789.1 and WP_019738313.1 and WP_064853326.1 and WP_064854758.1 and WP_064854759.1 and WP_064854760.1 and WP_064854761.1 and WP_064854763.1 and WP_064854764.1 and WP_064854765.1 and WP_064854766.1 and WP_064854767.1 and WP_064854824.1 and WP_064854825.1)

23. NADPH Quinone Reductase (Menaquinone-8)
   H+ + Menaquinone 8 + NADPH → Menaquinol 8 + NADP+  (cytosol)
   Genes: WP_064857184.1

Genes: WP_082947046.1, WP_064854180.1, WP_064855319.1, WP_064855320.1, WP_082947190.1, WP_064853887.1, WP_064854812.1, WP_064855314.1, WP_064855322.1, WP_082946997.1, WP_064854643.1, WP_064853315.1, WP_064856581.1, WP_064856595.1, WP_064857184.1, WP_013829789.1, WP_019738313.1, WP_064853326.1, WP_064854758.1, WP_064854759.1, WP_064854760.1, WP_064854761.1, WP_064854763.1, WP_064854764.1, WP_064854765.1, WP_064854766.1, WP_064854767.1, WP_064854824.1, WP_064854825.1, WP_064853884.1, WP_064853834.1, WP_064854246.1, WP_064854247.1, WP_064854526.1, WP_064854527.1, WP_064854528.1, WP_064854529.1, WP_064855610.1, WP_064856196.1, WP_064853679.1, WP_064857134.1, WP_082947375.1, WP_064854721.1, WP_064855796.1, WP_064853870.1, WP_064854020.1, WP_064854288.1, WP_064855006.1, WP_064855291.1, WP_064854019.1